One subsystem of EMBL GEMs Thermonema rossianum DSM 10300, a genome-scale metabolic model of Thermonema rossianum DSM 10300: 8 reactions and 11 genes.
The model file names no subsystems; reactions are grouped by the subsystem or pathway that their identifiers have in BiGG, VMH, KEGG or MetaCyc, so a group may be only a fragment of its pathway.

1. D-serine dehydrogenase
   NADP+ + D-Serine <-> 2-Aminomalonate semialdehyde + H+ + NADPH  (cytosol)
   Genes: WP_038030495.1

2. L-serine dehydrogenase, EC 1.1.1.276
   NADP+ + L-Serine <-> 2-Aminomalonate semialdehyde + H+ + NADPH  (cytosol)
   Genes: WP_038030495.1 or WP_038031646.1

3. Glycine hydroxymethyltransferase, reversible, EC 2.1.2.1
   L-Serine + 5,6,7,8-Tetrahydrofolate <-> Glycine + H2O + 5,10-Methylenetetrahydrofolate  (cytosol)
   Genes: WP_038031739.1

4. Glycine C-acetyltransferase, EC 2.3.1.37
   Acetyl-CoA + Glycine <-> L-2-Amino-3-oxobutanoate + CoA  (cytosol)
   Genes: WP_038028913.1 or WP_038030641.1

5. Glycerate kinase, EC 2.7.1.31
   ATP + (R)-Glycerate -> D-Glycerate 2-phosphate + ADP + H+  (cytosol)
   Genes: WP_051633162.1

6. Phosphoglycerate dehydrogenase, EC 1.1.1.95
   3-Phospho-D-glycerate + NAD+ -> 3-Phosphohydroxypyruvate + H+ + NADH  (cytosol)
   Genes: WP_038031290.1 or WP_038031568.1

7. Phosphoserine transaminase, EC 2.6.1.52
   3-Phosphohydroxypyruvate + L-Glutamate -> 2-Oxoglutarate + O-Phospho-L-serine  (cytosol)
   Genes: WP_038030650.1

8. L-serine deaminase, EC 4.3.1.19
   L-Serine -> Ammonium + Pyruvate  (cytosol)
   Genes: WP_038029670.1 and WP_038030469.1

Subsystem: Glycine and Serine Metabolism